A KEGG organism pathway
Organism: Enterococcus sp. SB12 (Prokaryotes > Bacteria > Bacilli > Enterococcus)
Genes are placed on KEGG's reference pathway by orthology. The organism may not use every step.
Only part of this genome's gene assignments is listed here.

## Reactions
- GTP => Formamidopyrimidine nucleoside triphosphate. GTP + H2O <=> Formamidopyrimidine nucleoside triphosphate (R00428, EC 3.5.4.16). Catalysed by GTP cyclohydrolase IA: folE (RBL01_013955).
- Formamidopyrimidine nucleoside triphosphate => 2,5-Diaminopyrimidine nucleoside triphosphate. Formamidopyrimidine nucleoside triphosphate + H2O <=> 2,5-Diaminopyrimidine nucleoside triphosphate + Formate (R05046, EC 3.5.4.16). Catalysed by GTP cyclohydrolase IA: folE.
- 2,5-Diaminopyrimidine nucleoside triphosphate <=> 2,5-Diamino-6-(5'-triphosphoryl-3',4'-trihydroxy-2'-oxopentyl)-amino-4-oxopyrimidine (R05048, EC 3.5.4.16). Catalysed by GTP cyclohydrolase IA: folE.
- 2,5-Diamino-6-(5'-triphosphoryl-3',4'-trihydroxy-2'-oxopentyl)-amino-4-oxopyrimidine => 7,8-Dihydroneopterin 3'-triphosphate. 7,8-Dihydroneopterin 3'-triphosphate + H2O <=> 2,5-Diamino-6-(5'-triphosphoryl-3',4'-trihydroxy-2'-oxopentyl)-amino-4-oxopyrimidine (R04639, EC 3.5.4.16). Catalysed by GTP cyclohydrolase IA: folE.
- 7,8-Dihydroneopterin => 6-(Hydroxymethyl)-7,8-dihydropterin. 7,8-Dihydroneopterin <=> Glycolaldehyde + 6-(Hydroxymethyl)-7,8-dihydropterin (R03504, EC 4.1.2.25). Catalysed by 7,8-dihydroneopterin aldolase/epimerase/oxygenase: folB (RBL01_013960).
- 6-(Hydroxymethyl)-7,8-dihydropterin => 6-Hydroxymethyl-7,8-dihydropterin diphosphate. ATP + 6-(Hydroxymethyl)-7,8-dihydropterin <=> AMP + 6-Hydroxymethyl-7,8-dihydropterin diphosphate (R03503, EC 2.7.6.3). Catalysed by 2-amino-4-hydroxy-6-hydroxymethyldihydropteridine diphosphokinase: folE.
- 6-(Hydroxymethyl)-7,8-dihydropterin => Dihydropteroate. 6-(Hydroxymethyl)-7,8-dihydropterin + 4-Aminobenzoate <=> Dihydropteroate + H2O (R03066, EC 2.5.1.15). Catalysed by dihydropteroate synthase: folP (RBL01_013945).
- 6-Hydroxymethyl-7,8-dihydropterin diphosphate => Dihydropteroate. 6-Hydroxymethyl-7,8-dihydropterin diphosphate + 4-Aminobenzoate <=> Diphosphate + Dihydropteroate (R03067, EC 2.5.1.15). Catalysed by dihydropteroate synthase: folP.
- 7,8-Dihydroneopterin => 7,8-Dihydroxanthopterin. 7,8-Dihydroneopterin + Oxygen <=> 7,8-Dihydroxanthopterin + Formate + Glycolaldehyde (R11037, EC 1.13.11.81). Catalysed by 7,8-dihydroneopterin aldolase/epimerase/oxygenase: folB.
- 7,8-Dihydroneopterin <=> 7,8-Dihydromonapterin (R11073, EC 5.1.99.8). Catalysed by 7,8-dihydroneopterin aldolase/epimerase/oxygenase: folB.

Name of this pathway: Folate biosynthesis - Enterococcus sp. SB12
KEGG pathway enq00790
Class: Metabolism > Metabolism of cofactors and vitamins
